Drug ADME

Organism: Caenorhabditis elegans
Source: Reactome R-CEL-9748784; GO: xenobiotic metabolic process (GO:0006805)

Inferred computationally, by protein orthology, from the curated human pathway; names of forms and residue numbers follow that pathway's proteins.

Evidence (PubMed): 29724803, 3046441, 17630642

Child pathways:
- APAP ADME
- Atorvastatin ADME
- Ciprofloxacin ADME
- Prednisone ADME
- Aspirin ADME
- Ribavirin ADME
- Azathioprine ADME
- Abacavir ADME

Genes (sub-pathways included) (203): A0A0K3AWD3, A0A238UKL7, A0A486WVP7, B0252.3, B0361.11, C01G5.5, C03A7.13, C06A6.4, C06H5.6, C44C10.3, C46C2.2, C53D5.5, F10D2.8, F17C11.12, F21G4.1, F23F12.13, F23F12.3/F23F12.1, F32H5.4, F43H9.4, F45E10.2, F53F1.2, F53F1.3, F54C1.1, H14N18.4, K07C5.2, K11D9.3, Q9BKR9, T03D8.6, T10B10.4, T12B3.2, T22D1.3, T22F7.1, Y39G8B.1, Y39G8B.2, Y48G8AL.15, Y51A2D.18, Y57G11C.23, Y66D12A.13, Y7A9A.1, ZK892.3, abcx-1, ace-1, adah-1, adal-1, adh-5, adk-1, ced-10, cest-12, cest-13, cest-16, cest-17, cest-19, cest-24, cest-26, cyp-23A1, cyp-33A1, cyp-33B1, cyp-33C1, cyp-33C11, cyp-33C12, cyp-33C2, cyp-33C3, cyp-33C4, cyp-33C5, cyp-33C6, cyp-33C7, cyp-33C8, cyp-33C9, cyp-33D1, cyp-33D3, cyp-33E1, cyp-33E2, cyp-34A1, cyp-34A10, cyp-34A2, cyp-34A5, cyp-34A6, cyp-34A7, cyp-34A8, cyp-34A9, cyp-35A1, cyp-35A2, cyp-35A3, cyp-35A4, cyp-35A5, cyp-35B1, cyp-35B2, cyp-35B3, cyp-35C1, cyp-35D1, cyp-36A1, dach-1, ent-6, exc-15, gem-1, ges-1, gmps-1, gst-1, guk-1, hap-1, hprt-1, mct-2, mct-3, mct-4, mct-5, mct-6, mec-6, mrp-1, mrp-2, mrp-5, mrp-6, ncam-1, ndk-1, ntfc-1, oat-1, oct-1, oct-2, pes-23, pes-9, pnp-1, poml-1, poml-2, poml-3, poml-4, rig-3, rig-6, slc-28.1, slc-28.2, slcf-1, ssu-1, str-176, suex-2, ugt-1, ugt-10, ugt-11, ugt-12, ugt-13, ugt-14, ugt-15, ugt-16, ugt-17, ugt-18, ugt-19, ugt-2, ugt-20, ugt-21, ugt-22, ugt-23, ugt-24, ugt-25, ugt-26, ugt-27, ugt-28, ugt-29, ugt-3, ugt-30, ugt-31, ugt-32, ugt-33, ugt-34, ugt-35, ugt-36, ugt-37, ugt-38, ugt-39, ugt-4, ugt-40, ugt-41, ugt-42, ugt-43, ugt-44, ugt-45, ugt-46, ugt-47, ugt-48, ugt-49, ugt-5, ugt-50, ugt-51, ugt-52, ugt-53, ugt-54, ugt-55, ugt-56, ugt-57, ugt-58, ugt-59, ugt-6, ugt-60, ugt-61, ugt-62, ugt-63, ugt-64, ugt-65, ugt-66, ugt-67, ugt-7, ugt-8, ugt-9, vav-1, xdh-1, zig-1, zig-11